# Viral life cycle - HIV-1 - Arcanobacterium haemolyticum
KEGG pathway ahe03250
Organism: Arcanobacterium haemolyticum (Prokaryotes > Bacteria > Actinomycetota > Arcanobacterium)
Genes are placed on KEGG's reference pathway by orthology. The organism may not use every step.
Class: Genetic Information Processing > Information processing in viruses

Genes:
  Arch_0096: Peptidylprolyl isomerase [K03767; EC 5.2.1.8]
